L-leucine biosynthesis in Mycobacterium [tuberculosis] TKK-01-0051

Class: Amino-acid biosynthesis. Proteins placed by automatic annotation (unreviewed entries).

Sub-pathway: L-leucine from 3-methyl-2-oxobutanoate
Step 1 of 4: 2-isopropylmalate synthase (EC 2.3.3.13). Genes: leuA (K875_05521, A0A051TJN9)
  3-methyl-2-oxobutanoate + acetyl-CoA + H2O = (2S)-2-isopropylmalate + CoA + H(+) [RHEA:21524]
Step 2 of 4: 3-isopropylmalate dehydratase (EC 4.2.1.33). Genes: leuC (K875_01902, A0A051U5Q9), leuD (K875_01903, A0A051U641)
  (2R,3S)-3-isopropylmalate = (2S)-2-isopropylmalate [RHEA:32287]
Step 3 of 4: 3-isopropylmalate dehydrogenase (EC 1.1.1.85). Genes: leuB (K875_01894, A0A051U6G3)
  (2R,3S)-3-isopropylmalate + NAD(+) = 4-methyl-2-oxopentanoate + CO2 + NADH [RHEA:32271]
Step 4 of 4: branched-chain-amino-acid transaminase (EC 2.6.1.42). Genes: K875_03476 (A0A051TVZ6)
  L-valine + 2-oxoglutarate = 3-methyl-2-oxobutanoate + L-glutamate [RHEA:24813]
  L-leucine + 2-oxoglutarate = 4-methyl-2-oxopentanoate + L-glutamate [RHEA:18321]
  L-isoleucine + 2-oxoglutarate = (S)-3-methyl-2-oxopentanoate + L-glutamate [RHEA:24801]
